Predicted complex PDHA1-PDHB-PDHX-PDK1 and others
Organism: Homo sapiens
Complex Portal accession: CPX-22792

Components:
PDHX (Pyruvate dehydrogenase protein X component, mitochondrial, UniProt O00330)
PDHA1 (Pyruvate dehydrogenase E1 component subunit alpha, somatic form, mitochondrial, UniProt P08559)
PDHB (Pyruvate dehydrogenase E1 component subunit beta, mitochondrial, UniProt P11177)
STAT5B (Signal transducer and activator of transcription 5B, UniProt P51692)
PDK1 ([Pyruvate dehydrogenase (acetyl-transferring)] kinase isozyme 1, mitochondrial, UniProt Q15118)
PDK3 ([Pyruvate dehydrogenase (acetyl-transferring)] kinase isozyme 3, mitochondrial, UniProt Q15120)

hu.MAP: huMAP3_04704.1
Evidence: machine learning method evidence used in automatic assertion (ECO:0008004)